Guanine degradation in Caenimonas koreensis DSM 17982

Class: Purine metabolism. Proteins placed by automatic annotation (unreviewed entries).

Sub-pathway: xanthine from guanine
Step 1 of 1: guanine deaminase (EC 3.5.4.3). Genes: guaD (GHT07_02555, A0A844APV2)
  guanine + H2O + H(+) = xanthine + NH4(+) [RHEA:14665]
